# Vesicle trafficking > ER export trafficking > vesicle tethering > TRAPP-I tethering complex > component TRAPPC3/BET3

Organism: Prasinoderma coloniale
Source: MapMan bin assignment (PLAZA 5.0)

Genes assigned to this bin (1):
- PRCOL_00004686

Identifier: 22.1.3.1.3
Parent bin: Vesicle trafficking > ER export trafficking > vesicle tethering > TRAPP-I tethering complex
